Organism: Falsirhodobacter algicola. Proteins placed by automatic annotation (unreviewed entries).

Sub-pathway: isopentenyl diphosphate from 1-deoxy-D-xylulose 5-phosphate
Step 1 of 6: 1-deoxy-D-xylulose-5-phosphate reductoisomerase (EC 1.1.1.267). Genes: dxr (GR316_03685, A0A8J8MS71)
  2-C-methyl-D-erythritol 4-phosphate + NADP(+) = 1-deoxy-D-xylulose 5-phosphate + NADPH + H(+) [RHEA:13717]
Step 3 of 6: 4-(cytidine 5'-diphospho)-2-C-methyl-D-erythritol kinase (EC 2.7.1.148). Genes: ispE (GR316_06215, A0A8J8SKG9)
  4-CDP-2-C-methyl-D-erythritol + ATP = 4-CDP-2-C-methyl-D-erythritol 2-phosphate + ADP + H(+) [RHEA:18437]
Step 4 of 6: 2-C-methyl-D-erythritol 2,4-cyclodiphosphate synthase (EC 4.6.1.12); 2-C-methyl-D-erythritol 4-phosphate cytidylyltransferase (EC 2.7.7.60). Genes: ispDF (GR316_02535, A0A8J8SKD1)
  4-CDP-2-C-methyl-D-erythritol 2-phosphate = 2-C-methyl-D-erythritol 2,4-cyclic diphosphate + CMP [RHEA:23864]
  2-C-methyl-D-erythritol 4-phosphate + CTP + H(+) = 4-CDP-2-C-methyl-D-erythritol + diphosphate [RHEA:13429]
Step 5 of 6: (E)-4-hydroxy-3-methylbut-2-enyl-diphosphate synthase (flavodoxin) (EC 1.17.7.3). Genes: ispG (GR316_01665, A0A8J8MQY9)
  (2E)-4-hydroxy-3-methylbut-2-enyl diphosphate + oxidized [flavodoxin] + H2O + 2 H(+) = 2-C-methyl-D-erythritol 2,4-cyclic diphosphate + reduced [flavodoxin] [RHEA:43604]
Step 6 of 6: 4-hydroxy-3-methylbut-2-enyl diphosphate reductase (EC 1.17.7.4). Genes: ispH (GR316_09730, A0A8J8MU66)
  dimethylallyl diphosphate + 2 oxidized [2Fe-2S]-[ferredoxin] + H2O = (2E)-4-hydroxy-3-methylbut-2-enyl diphosphate + 2 reduced [2Fe-2S]-[ferredoxin] + 2 H(+) [RHEA:24825]
  isopentenyl diphosphate + 2 oxidized [2Fe-2S]-[ferredoxin] + H2O = (2E)-4-hydroxy-3-methylbut-2-enyl diphosphate + 2 reduced [2Fe-2S]-[ferredoxin] + 2 H(+) [RHEA:24488]

Pathway: isopentenyl diphosphate biosynthesis via DXP pathway (isoprenoid biosynthesis) in Falsirhodobacter algicola.
